Protein homeostasis > protein repair
Physcomitrium patens, MapMan bin assignment (PLAZA 5.0)

Identifier: 19.5
Parent bin: Protein homeostasis
Child terms with annotated genes: Protein homeostasis > protein repair > protein-L-isoaspartate methyltransferase (8)

Protein homeostasis > protein repair > protein-L-isoaspartate methyltransferase (8):
- LOC112282256 (protein-L-isoaspartate O-methyltransferase 1)
- LOC112288734 (protein-L-isoaspartate O-methyltransferase 1)
- LOC112289868 (protein-L-isoaspartate O-methyltransferase 1)
- LOC112283367 (protein-L-isoaspartate O-methyltransferase 1)
- LOC112283425 (protein-L-isoaspartate O-methyltransferase 1)
- LOC112280471 (protein-L-isoaspartate O-methyltransferase 1)
- LOC112280944 (protein-L-isoaspartate O-methyltransferase 1)
- LOC112285833 (protein-L-isoaspartate O-methyltransferase)
